Protein modification > phosphorylation > TKL protein kinase superfamily > LRR-VI protein kinase families > protein kinase (LRR-VI-2)
Tarenaya hassleriana, MapMan bin assignment (PLAZA 5.0)

Identifier: 18.4.1.6.2
Parent bin: Protein modification > phosphorylation > TKL protein kinase superfamily > LRR-VI protein kinase families

Genes assigned to this bin (7):
THA.LOC104806157, THA.LOC104809385, THA.LOC104810698, THA.LOC104811464, THA.LOC104812876, THA.LOC104823581, THA.LOC104824332
